RNA biosynthesis > RNA polymerase II-dependent transcription > transcription elongation > SPT4-SPT5 transcription elongation complex
Cucumis sativus L., MapMan bin assignment (PLAZA 5.0)

Identifier: 15.3.5.3
Parent bin: RNA biosynthesis > RNA polymerase II-dependent transcription > transcription elongation
Child terms with annotated genes: RNA biosynthesis > RNA polymerase II-dependent transcription > transcription elongation > SPT4-SPT5 transcription elongation complex > component SPT4 (1); RNA biosynthesis > RNA polymerase II-dependent transcription > transcription elongation > SPT4-SPT5 transcription elongation complex > component SPT5 (1)

RNA biosynthesis > RNA polymerase II-dependent transcription > transcription elongation > SPT4-SPT5 transcription elongation complex > component SPT4 (1):
- CsaV3_3G020290

RNA biosynthesis > RNA polymerase II-dependent transcription > transcription elongation > SPT4-SPT5 transcription elongation complex > component SPT5 (1):
- CsaV3_6G031000
